Organism: Homo sapiens

Components:
- ILF3 (Interleukin enhancer-binding factor 3, UniProt Q12906)
- ELAVL1 (ELAV-like protein 1, UniProt Q15717)
- HNRNPUL1 (Heterogeneous nuclear ribonucleoprotein U-like protein 1, UniProt Q9BUJ2)

hu.MAP: huMAP3_01241.1
Evidence: machine learning method evidence used in automatic assertion (ECO:0008004)

Complex: Predicted complex ELAVL1-HNRNPUL1-ILF3
Complex Portal accession: CPX-21010